Pathway: Protein export - Chromobacterium violaceum
KEGG pathway cvi03060
Organism: Chromobacterium violaceum (Prokaryotes > Bacteria > Betaproteobacteria > Chromobacterium)
Genes are placed on KEGG's reference pathway by orthology. The organism may not use every step.
Class: Genetic Information Processing > Folding, sorting and degradation

The protein export is the active transport of proteins from the cytoplasm to the exterior of the cell, or to the periplasmic compartment in Gram-negative bacteria. The sec dependent pathway is the general protein export system that transports newly synthesized proteins into or across the cell membrane. The translocation channel is formed from a conserved trimeric membrane protein complex, called the Sec61/SecY complex. The twin-arginine translocation (Tat) pathway is another protein transport system that transports folded proteins in bacteria, archaea, and chloroplasts. Many Tat systems comprise three functionally different membrane proteins, TatA, TatB, and TatC, but TatA and TatE seem to have overlapping functions, with TatA having by far the more important role.

Genes
- secY (CV_4166): preprotein translocase secY subunit [K03076]
- secE (CV_4199): preprotein translocase transmembrane,secE subunit [K03073]
- secG (CV_0940): protein-export integral membrane protein [K03075]
- secD (CV_1345): protein-export membrane protein secD [K03072]
- secF (CV_1344): protein-export membrane protein SecF [K03074]
- CV_1346: probable transmembrane protein [K03210]
- yidC (CV_4404): integral membrane protein, 60 kDa [K03217]
- secA (CV_4281): preprotein translocase secA subunit [K03070; EC 7.4.2.8]
- secB (CV_1127): protein-export protein [K03071]
- ffh (CV_3833): signal recognition particle protein [K03106; EC 3.6.5.4]
- ftsY (CV_4203): cell division protein FtsY [K03110]
- tatA (CV_0623): Sec-independent protein translocase protein TatA [K03116]
- tatB (CV_0624): Sec-independent protein translocase protein TatB [K03117]
- tatC (CV_0625): Sec-independent protein translocase protein TatC [K03118]
- CV_3687: probable signal peptidase I [K03100; EC 3.4.21.89]
- lepB (CV_2064): signal peptidase I [K03100; EC 3.4.21.89]
- lspA (CV_3568): lipoprotein signal peptidase [K03101; EC 3.4.23.36]
